Nucleotide excision repair - Macrococcus sp. IME1552
KEGG pathway macr03420
Organism: Macrococcus sp. IME1552 (Prokaryotes > Bacteria > Bacilli > Macrococcus)
Derived from the reference map by orthology, which does not show that the pathway is active here.
Class: Genetic Information Processing > Replication and repair

[Genes]
* BHM04_11095: transcription-repair coupling factor [K03723; EC 5.6.2.4]
* BHM04_06985: excinuclease ABC subunit A [K03701]
* BHM04_06990: excinuclease ABC subunit B [K03702]
* BHM04_02315: excinuclease ABC subunit C [K03703]
* BHM04_00220: hypothetical protein [K03657; EC 5.6.2.4]
* BHM04_00460: ATP-dependent DNA helicase PcrA [K03657; EC 5.6.2.4]
* BHM04_04205: hypothetical protein [K03657; EC 5.6.2.4]
* BHM04_08990: hypothetical protein [K03657; EC 5.6.2.4]
* BHM04_02080: DNA polymerase I [K02335; EC 2.7.7.7]
* ligA (BHM04_00465): DNA ligase (NAD(+)) LigA [K01972; EC 6.5.1.2]
